L-phenylalanine biosynthesis in Saliniradius amylolyticus

Class: Amino-acid biosynthesis. Proteins placed by automatic annotation (unreviewed entries).

Sub-pathway: phenylpyruvate from prephenate
Step 1 of 1: prephenate dehydratase (EC 4.2.1.51); chorismate mutase (EC 5.4.99.5). Genes: tyrA (HMF8227_01876, A0A2S2E3W2)
  prephenate + H(+) = 3-phenylpyruvate + CO2 + H2O [RHEA:21648]
  chorismate = prephenate [RHEA:13897]
